Organism: Rattus norvegicus (translated from human by orthology)

Regulation collected from pathway and interaction resources:
- Kdr activates [this gene product] [HPRD, Lit-BM-17, PhosphoPoint, SignaLink3; PMID 10329451, 23331499]
- Signalling regulators without a cited paper, each activates [this gene product]: Vegfd [Wang]
- A0A0G2JSI8 regulates transcription of [this gene product] [HTRIdb; PMID 20610535]
- Binding partners, no direction known: A0A8I6AQL1 [HPRD, SPIKE; PMID 12769841, 16189514]; A6JLG1 [HPRD, InnateDB; PMID 16670301]; Actg1 [HPRD, SPIKE; PMID 10903505, 16189514]; Cftr [HINT, InnateDB; PMID 18773956, 26618866]; Col2a1 [HPRD, SPIKE; PMID 1397263, 16189514]; Eif4g1 [HPRD, SPIKE; PMID 16169070]; Fdft1 [HPRD, SPIKE; PMID 16169070]; Supt4h1 [HPRD, SPIKE; PMID 16169070]

Target: Anxa5
Identifier: A0A8I6AS27